A KEGG organism pathway
Organism: Mycobacterium lacus (Prokaryotes > Bacteria > Actinomycetota > Mycobacterium)
Genes are placed on KEGG's reference pathway by orthology. The organism may not use every step.
Only part of this genome's gene assignments is listed here.

Genes
  dnaK (MLAC_38280): molecular chaperone DnaK [K04043]
  groL1 (MLAC_33660): 60 kDa chaperonin 1 [K04077; EC 5.6.1.7]
  groEL2 (MLAC_37250): 60 kDa chaperonin 2 [K04077; EC 5.6.1.7]
  htpG (MLAC_28530): molecular chaperone HtpG [K04079]

This pathway is Integrated stress response (ISR) signaling pathway - Mycobacterium lacus.
KEGG pathway mlj04156
Class: Cellular Processes > Cell growth and death
